A KEGG organism pathway
Organism: Helicobacter hepaticus (Prokaryotes > Bacteria > Campylobacterota > Helicobacter)
Genes are placed on KEGG's reference pathway by orthology. The organism may not use every step.

Reactions:
Oxaloacetate + Propanoyl-CoA <=> 2-Methylcitrate. 2-Methylcitrate + CoA <=> Propanoyl-CoA + Oxaloacetate + H2O (R00931, EC 2.3.3.5). Catalysed by 2-methylcitrate synthase: prpC (HH_0398).
2-Methylcitrate => (Z)-But-2-ene-1,2,3-tricarboxylate. 2-Methylcitrate <=> (Z)-But-2-ene-1,2,3-tricarboxylate + H2O (R04424, EC 4.2.1.79). Catalysed by 2-methylcitrate dehydratase: prpD (HH_0399).
(Z)-But-2-ene-1,2,3-tricarboxylate <=> (2S,3R)-3-Hydroxybutane-1,2,3-tricarboxylate. (2S,3R)-3-Hydroxybutane-1,2,3-tricarboxylate <=> (Z)-But-2-ene-1,2,3-tricarboxylate + H2O (R04425, EC 4.2.1.99). Catalysed by aconitate hydratase 2 / 2-methylisocitrate dehydratase: acnB (HH_1737).
(2S,3R)-3-Hydroxybutane-1,2,3-tricarboxylate <=> Succinate. (2S,3R)-3-Hydroxybutane-1,2,3-tricarboxylate <=> Pyruvate + Succinate (R00409, EC 4.1.3.30). Catalysed by methylisocitrate lyase: prpB (HH_0397).
Propanoyl-CoA <=> Propionyladenylate. Propionyladenylate + CoA <=> AMP + Propanoyl-CoA (R00926, EC 6.2.1.17). Catalysed by propionyl-CoA synthetase: acoE (HH_0396).
Propionyladenylate <=> Propanoate. ATP + Propanoate <=> Diphosphate + Propionyladenylate (R01354, EC 6.2.1.17). Catalysed by propionyl-CoA synthetase: acoE.
Propanoyl-CoA => 2-Oxobutanoate. 2 Oxidized ferredoxin + 2-Oxobutanoate + CoA <=> 2 Reduced ferredoxin + Propanoyl-CoA + CO2 + 2 H+ (R01199, EC 1.2.7.1). Catalysed by pyruvate ferredoxin oxidoreductase alpha subunit: porA (HH_0547); pyruvate ferredoxin oxidoreductase beta subunit: porB (HH_0546); pyruvate ferredoxin oxidoreductase delta subunit: porD (HH_0548); pyruvate ferredoxin oxidoreductase gamma subunit: porG (HH_0549).
Propanoyl phosphate <=> Propanoyl-CoA. Propanoyl-CoA + Orthophosphate <=> Propanoyl phosphate + CoA (R00921, EC 2.3.1.8). Catalysed by phosphate acetyltransferase: pta (HH_1309).
Propanoate <=> Propanoyl phosphate. ATP + Propanoate <=> ADP + Propanoyl phosphate (R01353, EC 2.7.2.1). Catalysed by acetate kinase: ackA (HH_1308).
Acetyl-CoA => Malonyl-CoA. ATP + Acetyl-CoA + HCO3- <=> ADP + Orthophosphate + Malonyl-CoA (R00742, EC 6.4.1.2). Catalysed by acetyl-CoA carboxylase, biotin carboxylase subunit: accC (HH_0195); acetyl-CoA carboxylase carboxyl transferase subunit alpha: accA (HH_0726); acetyl-CoA carboxylase carboxyl transferase subunit beta: accD (HH_1238); acetyl-CoA carboxylase biotin carboxyl carrier protein: accB (HH_0194).

Compounds on the reference map, across all species:
Acetyl-CoA; Succinate; Thiamin diphosphate; Malonyl-CoA; Succinyl-CoA; beta-Alanine; Propanoyl-CoA; 2-Oxobutanoate; Glycerone phosphate; Propanoate; (S)-Lactate; 3-Oxopropanoate; (S)-Lactaldehyde; Propanal; Acrylic acid; Methylglyoxal; Propane-1,2-diol; (S)-Methylmalonyl-CoA; Propynoate; Lactoyl-CoA; Propenoyl-CoA; 3-Hydroxypropanoate; (R)-Methylmalonyl-CoA; Methylmalonate; 2-Methylcitrate; beta-Alanyl-CoA; Propanoyl phosphate; (Z)-But-2-ene-1,2,3-tricarboxylate; (2S,3R)-3-Hydroxybutane-1,2,3-tricarboxylate; Hydroxyacetone; 3-Hydroxypropionyl-CoA; Propane-1-ol; Propionyladenylate; 2-Hydroxybutanoic acid; 3-Oxopropionyl-CoA; (S)-Methylmalonate semialdehyde; Enzyme N6-(lipoyl)lysine; Enzyme N6-(dihydrolipoyl)lysine; 2-(alpha-Hydroxypropyl)thiamine diphosphate; Enzyme N6-(S-propyldihydrolipoyl)lysine; 2-Methyl-trans-aconitate

The pathway described above: Propanoate metabolism - Helicobacter hepaticus
KEGG pathway hhe00640
Class: Metabolism > Carbohydrate metabolism

Related pathways:
Glycolysis / Gluconeogenesis; Citrate cycle (TCA cycle); Glycine, serine and threonine metabolism; Cysteine and methionine metabolism; Valine, leucine and isoleucine degradation; beta-Alanine metabolism; Pyruvate metabolism; C5-Branched dibasic acid metabolism; Pantothenate and CoA biosynthesis
